Pathway: D-Amino acid metabolism - Cyclobacterium marinum
KEGG pathway cmr00470
Organism: Cyclobacterium marinum (Prokaryotes > Bacteria > Bacteroidota > Cyclobacterium)
Derived from the reference map by orthology, which does not show that the pathway is active here.
Class: Metabolism > Metabolism of other amino acids

[Reactions]
  2,5-Dioxopentanoate => 2-Oxoglutarate. 2,5-Dioxopentanoate + NADP+ + H2O <=> 2-Oxoglutarate + NADPH + H+ (R00264, EC 1.2.1.26). Catalysed by 2,5-dioxopentanoate dehydrogenase: Cycma_1157.
  L-Alanine <=> D-Alanine (R00401, EC 5.1.1.1). Catalysed by alanine racemase: Cycma_1093, Cycma_4802; Alr-MurF fusion protein: Cycma_1700.
  D-Alanine => D-Alanyl-D-alanine. ATP + 2 D-Alanine <=> ADP + Orthophosphate + D-Alanyl-D-alanine (R01150, EC 6.3.2.4). Catalysed by D-alanine-D-alanine ligase: Cycma_1436.
  D-Glutamate => UDP-N-acetylmuramoyl-L-alanyl-D-glutamate. ATP + UDP-N-acetylmuramoyl-L-alanine + D-Glutamate <=> ADP + Orthophosphate + UDP-N-acetylmuramoyl-L-alanyl-D-glutamate (R02783, EC 6.3.2.9). Catalysed by UDP-N-acetylmuramoylalanine--D-glutamate ligase: Cycma_2733.
  N-Acetyl-D-glutamate <=> N-Acetyl-L-glutamate (R13097, EC 5.1.1.25). Catalysed by L-Ala-D/L-Glu epimerase / N-acetyl-D-glutamate racemase: Cycma_2085.
  L-Glutamate <=> D-Glutamate (R00260, EC 5.1.1.3). Catalysed by glutamate racemase: Cycma_2826.
  L-Ornithine <=> D-Ornithine (R00672, EC 5.1.1.12). Catalysed by ornithine racemase: Cycma_0900.
  LL-2,6-Diaminoheptanedioate <=> meso-2,6-Diaminoheptanedioate (R02735, EC 5.1.1.7). Catalysed by diaminopimelate epimerase: Cycma_1792.
  meso-2,6-Diaminoheptanedioate => L-Lysine. meso-2,6-Diaminoheptanedioate <=> L-Lysine + CO2 (R00451, EC 4.1.1.20). Catalysed by diaminopimelate decarboxylase: Cycma_1046, Cycma_2207.
